RNA processing > pre-mRNA splicing > U12-type-intron-specific minor spliceosome > U11/U12 small nuclear ribonucleoprotein particle (snRNP)
Utricularia gibba, MapMan bin assignment (PLAZA 5.0)

Identifier: 16.2.4.2
Parent bin: RNA processing > pre-mRNA splicing > U12-type-intron-specific minor spliceosome
Child terms with annotated genes: RNA processing > pre-mRNA splicing > U12-type-intron-specific minor spliceosome > U11/U12 small nuclear ribonucleoprotein particle (snRNP) > protein factor (U11/U12-20K) (1); RNA processing > pre-mRNA splicing > U12-type-intron-specific minor spliceosome > U11/U12 small nuclear ribonucleoprotein particle (snRNP) > protein factor (U11/U12-25K) (1); RNA processing > pre-mRNA splicing > U12-type-intron-specific minor spliceosome > U11/U12 small nuclear ribonucleoprotein particle (snRNP) > RNA chaperone (U11/U12-31K) (1)

RNA processing > pre-mRNA splicing > U12-type-intron-specific minor spliceosome > U11/U12 small nuclear ribonucleoprotein particle (snRNP) > protein factor (U11/U12-20K) (1):
- unitig_699.g19800

RNA processing > pre-mRNA splicing > U12-type-intron-specific minor spliceosome > U11/U12 small nuclear ribonucleoprotein particle (snRNP) > protein factor (U11/U12-25K) (1):
- unitig_0.g2094

RNA processing > pre-mRNA splicing > U12-type-intron-specific minor spliceosome > U11/U12 small nuclear ribonucleoprotein particle (snRNP) > RNA chaperone (U11/U12-31K) (1):
- unitig_899.g15040
